Pathway: Starch and sucrose metabolism - Paenibacillus marchantiae
KEGG pathway pmah00500
Organism: Paenibacillus marchantiae (Prokaryotes > Bacteria > Bacilli > Paenibacillus)
Projected from a reference pathway through KEGG orthologs, so not all of it need apply to this organism.
Class: Metabolism > Carbohydrate metabolism

## Glycogen biosynthesis, glucose-1P => glycogen/starch (module M00854, complete in this genome)
(1) D-Glucose 1-phosphate => UDP-glucose. UTP + D-Glucose 1-phosphate <=> Diphosphate + UDP-glucose (R00289, EC 2.7.7.9). Catalysed by UTP--glucose-1-phosphate uridylyltransferase: galU (PTQ21_18955), galU (PTQ21_01945), galU (PTQ21_11550).
(2) UDP-glucose => Amylose. Reaction R00292. No gene is listed for this step.
(3) From the substrate of step 1: D-Glucose 1-phosphate => ADP-glucose. ATP + D-Glucose 1-phosphate <=> Diphosphate + ADP-glucose (R00948, EC 2.7.7.27). Catalysed by glucose-1-phosphate adenylyltransferase: PTQ21_18005, glgD (PTQ21_18010), PTQ21_24075.
(4) ADP-glucose => Amylose. ADP-glucose + Amylose <=> ADP + Amylose (R02421, EC 2.4.1.21). Catalysed by starch synthase: glgA (PTQ21_24065).
(5) Amylose <=> Starch (R02110, EC 2.4.1.18). Catalysed by 1,4-alpha-glucan branching enzyme: glgB (PTQ21_24070).

## Glycogen degradation, glycogen => glucose-6P (module M00855, partly present)
(1) Starch => D-Glucose 1-phosphate. Starch + Orthophosphate <=> Amylose + D-Glucose 1-phosphate (R02111, EC 2.4.1.1). Catalysed by glycogen phosphorylase: PTQ21_18015; pullulanase: pulA (PTQ21_29705), pulA (PTQ21_29710).
(2) D-Glucose 1-phosphate <=> D-Glucose 6-phosphate (R08639, EC 5.4.2.2). Catalysed by phosphoglucomutase: PTQ21_02360.

## Further reactions
- D-Glucose => D-Glucose 6-phosphate. ATP + D-Glucose <=> ADP + D-Glucose 6-phosphate (R00299, EC 2.7.1.2). Catalysed by glucokinase: PTQ21_28245, PTQ21_06045.
- beta-D-Glucose 1-phosphate <=> D-Glucose 6-phosphate (R11310, EC 5.4.2.6). Catalysed by beta-phosphoglucomutase: pgmB (PTQ21_00805).
- D-Glucose 6-phosphate <=> D-Fructose 6-phosphate (R00771, EC 5.3.1.9). Catalysed by glucose-6-phosphate isomerase: PTQ21_12475.
- alpha,alpha'-Trehalose 6-phosphate => D-Glucose + D-Glucose 6-phosphate. H2O + alpha,alpha'-Trehalose 6-phosphate <=> D-Glucose + D-Glucose 6-phosphate (R00837, EC 3.2.1.93). Catalysed by trehalose-6-phosphate hydrolase: treC (PTQ21_18050).
- alpha,alpha-Trehalose => alpha,alpha'-Trehalose 6-phosphate. alpha,alpha-Trehalose + Protein N(pi)-phospho-L-histidine <=> alpha,alpha'-Trehalose 6-phosphate + Protein histidine (R02780, EC 2.7.1.201). Catalysed by sugar PTS system EIIA component: PTQ21_13350; trehalose PTS system EIIBC or EIIBCA component: treP (PTQ21_18055).
- Cellulose => Cellobiose. Cellulose + H2O <=> Cellulose + Cellobiose (R02886, EC 3.2.1.91). Catalysed by cellulose 1,4-beta-cellobiosidase: PTQ21_10350.
- Cellobiose => D-Glucose. Cellobiose + H2O <=> 2 D-Glucose (R00306, EC 3.2.1.21). Catalysed by beta-glucosidase: bglX (PTQ21_14485), PTQ21_15990, PTQ21_31160, PTQ21_03055, PTQ21_06350, PTQ21_06405; beta-glucosidase: PTQ21_00865.
- 6-Phospho-beta-D-glucosyl-(1,4)-D-glucose => D-Glucose 6-phosphate + D-Glucose. 6-Phospho-beta-D-glucosyl-(1,4)-D-glucose + H2O <=> D-Glucose + D-Glucose 6-phosphate (R00839, EC 3.2.1.86). Catalysed by 6-phospho-beta-glucosidase: PTQ21_22460, PTQ21_08210; 6-phospho-beta-glucosidase: PTQ21_18860, PTQ21_19305, PTQ21_21835, PTQ21_23075, PTQ21_24720, ascB (PTQ21_24770), PTQ21_28730, PTQ21_28735, PTQ21_29595, PTQ21_09530.
- Cellulose => Cellodextrin. Cellulose + H2O <=> Cellulose + Cellodextrin (R11307, EC 3.2.1.4). Catalysed by endoglucanase: PTQ21_18855, PTQ21_04325, PTQ21_11010, PTQ21_22030.
- Cellodextrin => Cellobiose + D-Glucose. Cellodextrin + (n-2) H2O <=> (n-2) D-Glucose + Cellobiose (R02887, EC 3.2.1.21). Catalysed by beta-glucosidase: bglX, PTQ21_15990, PTQ21_31160, PTQ21_03055, PTQ21_06350, PTQ21_06405; beta-glucosidase: PTQ21_00865.
- Cellodextrin <=> Cellobiose (R11308, EC 3.2.1.4, 3.2.1.91). Catalysed by endoglucanase: PTQ21_18855, PTQ21_04325, PTQ21_11010, PTQ21_22030; cellulose 1,4-beta-cellobiosidase: PTQ21_10350.
- Starch <=> Dextrin + Maltose (R02112, EC 3.2.1.1, 3.2.1.133). Catalysed by alpha-amylase: PTQ21_03320; cyclomaltodextrinase / maltogenic alpha-amylase / neopullulanase: PTQ21_24055, PTQ21_07655, PTQ21_09945.
- Maltose => Maltose 6'-phosphate. Protein N(pi)-phospho-L-histidine + Maltose <=> Protein histidine + Maltose 6'-phosphate (R04111, EC 2.7.1.208). Catalysed by sugar PTS system EIIA component: PTQ21_13350; maltose/glucose PTS system EIICB component: ptsG (PTQ21_20345).
- Maltose 6'-phosphate => Maltose. Maltose 6'-phosphate + H2O <=> Maltose + Orthophosphate (R10486, EC 3.1.3.90). Catalysed by maltose 6'-phosphate phosphatase: PTQ21_06530.
- Dextrin => D-Glucose. Dextrin + H2O <=> D-Glucose + Dextrin (R01791, EC 3.2.1.10). Catalysed by oligo-1,6-glucosidase: PTQ21_18035, PTQ21_00800.
- Starch <=> Cyclomaltodextrin (R11260, EC 2.4.1.19). Catalysed by cyclomaltodextrin glucanotransferase: PTQ21_09925.
- Cyclomaltodextrin => Maltodextrin. Cyclomaltodextrin + H2O <=> Maltodextrin (R03122, EC 3.2.1.54). Catalysed by cyclomaltodextrinase / maltogenic alpha-amylase / neopullulanase: PTQ21_24055, PTQ21_07655, PTQ21_09945.
- Maltodextrin => Maltose. Maltodextrin + H2O <=> Maltose (R11262, EC 3.2.1.1, 3.2.1.133). Catalysed by alpha-amylase: PTQ21_03320; cyclomaltodextrinase / maltogenic alpha-amylase / neopullulanase: PTQ21_24055, PTQ21_07655, PTQ21_09945.
- Sucrose => D-Glucose + D-Fructose. Sucrose + H2O <=> D-Fructose + D-Glucose (R00801, EC 3.2.1.10, 3.2.1.26). Catalysed by oligo-1,6-glucosidase: PTQ21_18035, PTQ21_00800; beta-fructofuranosidase: PTQ21_18835, PTQ21_01060.
- D-Fructose => D-Fructose 6-phosphate. ATP + D-Fructose <=> ADP + D-Fructose 6-phosphate (R00760, EC 2.7.1.4). Catalysed by fructokinase: PTQ21_14305, PTQ21_03200.
- Sucrose => Sucrose 6-phosphate. Sucrose + Protein N(pi)-phospho-L-histidine <=> Sucrose 6-phosphate + Protein histidine (R00811, EC 2.7.1.211). Catalysed by sucrose PTS system EIIBCA or EIIBC component: PTQ21_18840.
- Sucrose 6-phosphate => D-Fructose + D-Glucose 6-phosphate. Sucrose 6-phosphate + H2O <=> D-Fructose + D-Glucose 6-phosphate (R03921, EC 3.2.1.26). Catalysed by beta-fructofuranosidase: PTQ21_18835, PTQ21_01060.
- Isomaltose => D-Glucose. Isomaltose + H2O <=> alpha-D-Glucose + D-Glucose (R01718, EC 3.2.1.10). Catalysed by oligo-1,6-glucosidase: PTQ21_18035, PTQ21_00800.
- beta-D-Glucoside => D-Glucose. beta-D-Glucoside + H2O <=> D-Glucose + ROH (R03527, EC 3.2.1.21). Catalysed by beta-glucosidase: bglX, PTQ21_15990, PTQ21_31160, PTQ21_03055, PTQ21_06350, PTQ21_06405; beta-glucosidase: PTQ21_00865.

## Modules complete in this genome
- Glycogen biosynthesis, glucose-1P => glycogen/starch (M00854)
